Propanoate metabolism - Gibbsiella quercinecans
KEGG pathway gqu00640
Organism: Gibbsiella quercinecans (Prokaryotes > Bacteria > Enterobacteria > Gibbsiella)
The steps and any description are KEGG's general ones. This genome's genes are matched to them by orthology.
Class: Metabolism > Carbohydrate metabolism

## Reactions
  Propenoyl-CoA <=> 3-Hydroxypropionyl-CoA. 3-Hydroxypropionyl-CoA <=> Propenoyl-CoA + H2O (R03045, EC 4.2.1.17). Catalysed by 3-hydroxyacyl-CoA dehydrogenase / enoyl-CoA hydratase / 3-hydroxybutyryl-CoA epimerase: fadJ (AWC35_19465); 3-hydroxyacyl-CoA dehydrogenase / enoyl-CoA hydratase / 3-hydroxybutyryl-CoA epimerase / enoyl-CoA isomerase: fadB (AWC35_10225).
  3-Oxopropanoate => Acetyl-CoA. 3-Oxopropanoate + CoA + NAD+ <=> Acetyl-CoA + CO2 + NADH + H+ (R00705, EC 1.2.1.18, 1.2.1.27). Catalysed by malonate-semialdehyde dehydrogenase (acetylating) / methylmalonate-semialdehyde dehydrogenase: AWC35_02255, AWC35_19230.
  3-Oxopropanoate => Acetyl-CoA. 3-Oxopropanoate + CoA + NADP+ <=> Acetyl-CoA + CO2 + NADPH + H+ (R00706, EC 1.2.1.18). Catalysed by malonate-semialdehyde dehydrogenase (acetylating) / methylmalonate-semialdehyde dehydrogenase: AWC35_02255, AWC35_19230.
  (Z)-But-2-ene-1,2,3-tricarboxylate <=> (2S,3R)-3-Hydroxybutane-1,2,3-tricarboxylate. (2S,3R)-3-Hydroxybutane-1,2,3-tricarboxylate <=> (Z)-But-2-ene-1,2,3-tricarboxylate + H2O (R04425, EC 4.2.1.99). Catalysed by aconitate hydratase 2 / 2-methylisocitrate dehydratase: AWC35_15880; aconitate hydratase A / 2-methylisocitrate dehydratase: AWC35_24385.
  (2S,3R)-3-Hydroxybutane-1,2,3-tricarboxylate <=> Succinate. (2S,3R)-3-Hydroxybutane-1,2,3-tricarboxylate <=> Pyruvate + Succinate (R00409, EC 4.1.3.30). Catalysed by isocitrate/methylisocitrate lyase: AWC35_13405.
  Propanoyl-CoA <=> Propionyladenylate. Propionyladenylate + CoA <=> AMP + Propanoyl-CoA (R00926, EC 6.2.1.1, 6.2.1.17). Catalysed by acetyl-CoA synthetase: AWC35_09740; propionyl-CoA synthetase: AWC35_21785.
  Propionyladenylate <=> Propanoate. ATP + Propanoate <=> Diphosphate + Propionyladenylate (R01354, EC 6.2.1.1, 6.2.1.17). Catalysed by acetyl-CoA synthetase: AWC35_09740; propionyl-CoA synthetase: AWC35_21785.
  Propanoyl phosphate <=> Propanoyl-CoA. Propanoyl-CoA + Orthophosphate <=> Propanoyl phosphate + CoA (R00921, EC 2.3.1.8). Catalysed by phosphate acetyltransferase: AWC35_19695; putative phosphotransacetylase: AWC35_20610.
  2-Oxobutanoate <=> Propanoyl-CoA. 2-Oxobutanoate + CoA <=> Propanoyl-CoA + Formate (R06987, EC 2.3.1.54). Catalysed by formate C-acetyltransferase: AWC35_20155.
  Enzyme N6-(dihydrolipoyl)lysine => Enzyme N6-(lipoyl)lysine. Enzyme N6-(dihydrolipoyl)lysine + NAD+ <=> Enzyme N6-(lipoyl)lysine + NADH + H+ (R07618, EC 1.8.1.4). Catalysed by dihydrolipoyl dehydrogenase: AWC35_15870, AWC35_19085.
  Propanoate <=> Propanoyl-CoA. Acetyl-CoA + Propanoate <=> Acetate + Propanoyl-CoA (R00928, EC 2.8.3.1). Catalysed by propionate CoA-transferase: AWC35_03310.
  Propanoate <=> Propanoyl phosphate. ATP + Propanoate <=> ADP + Propanoyl phosphate (R01353, EC 2.7.2.1, 2.7.2.15). Catalysed by acetate kinase: AWC35_19700; propionate kinase: AWC35_20630.
  3-Oxopropanoate <=> beta-Alanine. L-Alanine + 3-Oxopropanoate <=> Pyruvate + beta-Alanine (R00907, EC 2.6.1.18). Catalysed by beta-alanine--pyruvate transaminase: AWC35_08195.
  beta-Alanine <=> 3-Oxopropanoate. beta-Alanine + 2-Oxoglutarate <=> 3-Oxopropanoate + L-Glutamate (R00908, EC 2.6.1.19). Catalysed by 4-aminobutyrate aminotransferase: AWC35_15035; 4-aminobutyrate aminotransferase / (S)-3-amino-2-methylpropionate transaminase / 5-aminovalerate transaminase: AWC35_03850.
  Acetyl-CoA => Malonyl-CoA. ATP + Acetyl-CoA + HCO3- <=> ADP + Orthophosphate + Malonyl-CoA (R00742, EC 6.4.1.2). Catalysed by acetyl-CoA carboxylase, biotin carboxylase subunit: AWC35_13895; acetyl-CoA carboxylase carboxyl transferase subunit alpha: AWC35_16870; acetyl-CoA carboxylase carboxyl transferase subunit beta: AWC35_19590; acetyl-CoA carboxylase biotin carboxyl carrier protein: AWC35_13900, AWC35_23675.
  (S)-Methylmalonate semialdehyde => Propanoyl-CoA. (S)-Methylmalonate semialdehyde + CoA + NAD+ <=> Propanoyl-CoA + CO2 + NADH + H+ (R00935, EC 1.2.1.27). Catalysed by malonate-semialdehyde dehydrogenase (acetylating) / methylmalonate-semialdehyde dehydrogenase: AWC35_02255, AWC35_19230.
  Succinate <=> Succinyl-CoA. ATP + Succinate + CoA <=> ADP + Orthophosphate + Succinyl-CoA (R00405, EC 6.2.1.5). Catalysed by succinyl-CoA synthetase alpha subunit: AWC35_05410, AWC35_19095; succinyl-CoA synthetase beta subunit: sucC (AWC35_05415), AWC35_19090.
  2-Hydroxybutanoic acid <=> 2-Oxobutanoate. 2-Hydroxybutanoic acid + NAD+ <=> 2-Oxobutanoate + NADH + H+ (R01000, EC 1.1.1.27). Catalysed by L-lactate dehydrogenase: AWC35_19105.
  Glycerone phosphate => Methylglyoxal. Glycerone phosphate <=> Methylglyoxal + Orthophosphate (R01016, EC 4.2.3.3). Catalysed by methylglyoxal synthase: AWC35_20420.
  Hydroxyacetone => Propane-1,2-diol. Propane-1,2-diol + NAD+ <=> Hydroxyacetone + NADH + H+ (R10717, EC 1.1.1.6). Catalysed by glycerol dehydrogenase: AWC35_05835, gldA (AWC35_15300).
  Propane-1,2-diol <=> (S)-Lactaldehyde. Propane-1,2-diol + NAD+ <=> (S)-Lactaldehyde + NADH + H+ (R02257, EC 1.1.1.77). Catalysed by lactaldehyde reductase: AWC35_09855.
  (S)-Lactaldehyde <=> Methylglyoxal. (S)-Lactaldehyde + NAD+ <=> Methylglyoxal + NADH + H+ (R10715, EC 1.1.1.6). Catalysed by glycerol dehydrogenase: AWC35_05835, gldA.
  Propanal => Propanoyl-CoA. Propanal + NAD+ + CoA <=> Propanoyl-CoA + NADH + H+ (R09097, EC 1.2.1.87). Catalysed by propionaldehyde dehydrogenase: AWC35_20645.
  (S)-Lactate <=> Lactoyl-CoA. Lactoyl-CoA + Propanoate <=> (S)-Lactate + Propanoyl-CoA (R01449, EC 2.8.3.1). Catalysed by propionate CoA-transferase: AWC35_03310.
